Glycine cleavage in Neoasaia chiangmaiensis NBRC 101099

Genome GCF_002005465.1 (Alphaproteobacteria); 5 of 5 orthologous groups present.

- GcvP1, Glycine cleavage system protein P (pyridoxal-binding), N-terminal domain (COG0403; EC 1.4.4.2): A0U93_RS07520 (WP_077806795.1, 955 aa)
- GcvP2, Glycine cleavage system protein P (pyridoxal-binding), C-terminal domain (COG1003; EC 1.4.4.2): A0U93_RS07520 (WP_077806795.1, 955 aa)
- GcvT, Glycine cleavage system protein T (aminomethyltransferase) (COG0404; EC 2.1.2.10): A0U93_RS07510 (WP_077806793.1, 377 aa)
- GcvH, Glycine cleavage system protein H (lipoate-binding) (COG0509): A0U93_RS07515 (WP_077806794.1, 120 aa)
- Lpd, Dihydrolipoyl dehydrogenase (COG1249; EC 1.8.1.4): A0U93_RS01215 (WP_245824997.1, 465 aa), A0U93_RS03865 (WP_077806183.1, 465 aa), A0U93_RS04685 (WP_077806316.1, 467 aa), A0U93_RS12885 (WP_077808528.1, 486 aa)
